5-phospho-alpha-D-ribose 1-diphosphate biosynthesis in Levilactobacillus namurensis DSM 19117

Class: Metabolic intermediate biosynthesis. Proteins placed by automatic annotation (unreviewed entries).

Sub-pathway: 5-phospho-alpha-D-ribose 1-diphosphate from D-ribose 5-phosphate (route I)
Step 1 of 1: ribose-phosphate diphosphokinase (EC 2.7.6.1). Genes: prs (FD30_GL001733, A0A0R1JXG3), prs (FD30_GL002189, A0A0R1K0J2)
  D-ribose 5-phosphate + ATP = 5-phospho-alpha-D-ribose 1-diphosphate + AMP + H(+) [RHEA:15609]

Not placed at a step:
Member: phosphopentomutase (EC 5.4.2.7). Genes: deoB (FD30_GL000329, A0A0R1JQC0)
  alpha-D-ribose 1-phosphate = D-ribose 5-phosphate [RHEA:18793]
  2-deoxy-alpha-D-ribose 1-phosphate = 2-deoxy-D-ribose 5-phosphate [RHEA:27658]
